Fatty acid beta-oxidation in Luteimonas granuli

Class: Lipid metabolism. Proteins placed by automatic annotation (unreviewed entries).

Member: long-chain-acyl-CoA dehydrogenase (EC 1.3.8.8); medium-chain acyl-CoA dehydrogenase (EC 1.3.8.7). Genes: FPZ22_04640 (A0A518N303)
  a long-chain 2,3-saturated fatty acyl-CoA + oxidized [electron-transfer flavoprotein] + H(+) = a long-chain (2E)-enoyl-CoA + reduced [electron-transfer flavoprotein] [RHEA:17721]
  a medium-chain 2,3-saturated fatty acyl-CoA + oxidized [electron-transfer flavoprotein] + H(+) = a medium-chain (2E)-enoyl-CoA + reduced [electron-transfer flavoprotein] [RHEA:14477]
Member: 3-hydroxyacyl-CoA dehydrogenase (EC 1.1.1.35). Genes: FPZ22_01265 (A0A518N1A8), FPZ22_11510 (A0A518N686)
  a (3S)-3-hydroxyacyl-CoA + NAD(+) = a 3-oxoacyl-CoA + NADH + H(+) [RHEA:22432]
